One subsystem of EMBL GEMs Oceaniovalibus guishaninsula JLT2003, a genome-scale metabolic model of Oceaniovalibus guishaninsula JLT2003: 15 reactions and 6 genes.
The model file names no subsystems; reactions are grouped by the subsystem or pathway that their identifiers have in BiGG, VMH, KEGG or MetaCyc, so a group may be only a fragment of its pathway.

- 3-Methylbutanoic acid [extracellular space] <-> 3-Methylbutanoic acid [periplasm]. 3-methylbutanoic acid transport via diffusion (extracellular to periplasm), encoded by WP_007427200.1 or WP_052026142.1.
- 4-Hydroxybenzoate [extracellular space] <-> 4-Hydroxybenzoate [periplasm]. 4-Hydroxybenzoate transport (extracellular), encoded by WP_007427200.1 or WP_052026142.1.
- Adenosine [extracellular space] <-> Adenosine [periplasm]. Adenosine transport via diffusion (extracellular to periplasm), no gene assigned.
- Catechol [extracellular space] <-> Catechol [periplasm]. Catechol transport via diffusion  extracellular to periplasm, no gene assigned.
- Fe-enterobactin [extracellular space] + H+ [periplasm] -> H+ [cytosol] + Fe-enterobactin [periplasm]. Fe-enterobactin transport via ton system (extracellular), no gene assigned.
- Guanine [extracellular space] <-> Guanine [periplasm]. Guanine transport via diffusion (extracellular to periplasm), encoded by WP_007427200.1 or WP_052026142.1.
- 4-Hydroxyphenylacetate [extracellular space] <-> 4-Hydroxyphenylacetate [periplasm]. 4-hydroxyphenylacetate transport via diffusion (extracellular to periplasm), encoded by WP_040610176.1.
- Isobutyrate [extracellular space] <-> Isobutyrate [periplasm]. Isobutyrate transport via diffusion (extracellular to periplasm), encoded by WP_007427200.1 or WP_052026142.1.
- KDO(2)-lipid IV(A) [periplasm] -> KDO(2)-lipid IV(A) [extracellular space]. KDO(2)-lipid IV A transport via vector (periplasm to extracellular), no gene assigned.
- H+ [periplasm] + Salmochelin-S4-Fe-III [extracellular space] -> H+ [cytosol] + Salmochelin-S4-Fe-III [periplasm]. Salmochelin S4 Fe III transport via ton system extracellular, no gene assigned.
- Toluene [extracellular space] <-> Toluene [periplasm]. Toluene  outer membrane porin transport, encoded by WP_007427200.1 or WP_052026142.1.
- Novobiocin [extracellular space] <-> Novobiocin [periplasm]. Novobiocin transport via diffusion (extracellular to periplasm), spontaneous (no gene).
- H+ [periplasm] + Novobiocin [periplasm] -> H+ [cytosol] + Novobiocin [extracellular space]. Novobiocin transport via TolC system, encoded by WP_007427081.1 and WP_007427082.1 and WP_007427145.1.
- Rifampin [extracellular space] <-> Rifampin [periplasm]. Rifampin transport via diffusion (extracellular to periplasm), spontaneous (no gene).
- H+ [periplasm] + Rifampin [periplasm] -> H+ [cytosol] + Rifampin [extracellular space]. Rifampin transport via TolC system, encoded by WP_007427081.1 and WP_007427082.1 and WP_007427145.1.

Subsystem: Transport, Outer Membrane